Organism: Priestia koreensis. Proteins placed by automatic annotation (unreviewed entries).

Sub-pathway: ppGpp from GTP
Step 1 of 2: GTP diphosphokinase (EC 2.7.6.5). Genes: AMD01_08825 (A0A0M0L7F5)
  GTP + ATP = guanosine 3'-diphosphate 5'-triphosphate + AMP [RHEA:22088]

Not placed at a step:
Other members. Genes: AMD01_13255 (A0A0M0KZV1), AMD01_00700 (A0A0M0LGX6)

Pathway: ppGpp biosynthesis (purine metabolism) in Priestia koreensis.
